A KEGG organism pathway
Organism: Clostridium pasteurianum DSM 525 = ATCC 6013 (Prokaryotes > Bacteria > Clostridia > Clostridium)
Derived from the reference map by orthology, which does not show that the pathway is active here.

Reaction sequence 1:
(1) 5-Phospho-alpha-D-ribose 1-diphosphate <=> 1-(5-Phospho-D-ribosyl)-ATP. 1-(5-Phospho-D-ribosyl)-ATP + Diphosphate <=> ATP + 5-Phospho-alpha-D-ribose 1-diphosphate (R01071, EC 2.4.2.17). Catalysed by ATP phosphoribosyltransferase: hisG (CPAST_c32690); ATP phosphoribosyltransferase regulatory subunit: hisZ (CPAST_c32700).
(2) 1-(5-Phospho-D-ribosyl)-ATP => Phosphoribosyl-AMP. 1-(5-Phospho-D-ribosyl)-ATP + H2O <=> Phosphoribosyl-AMP + Diphosphate (R04035, EC 3.6.1.31). Catalysed by phosphoribosyl-ATP pyrophosphohydrolase: hisE (CPAST_c32610).
(3) Phosphoribosyl-AMP => 5-(5-Phospho-D-ribosylaminoformimino)-1-(5-phosphoribosyl)-imidazole-4-carboxamide. Phosphoribosyl-AMP + H2O <=> 5-(5-Phospho-D-ribosylaminoformimino)-1-(5-phosphoribosyl)-imidazole-4-carboxamide (R04037, EC 3.5.4.19). Catalysed by phosphoribosyl-AMP cyclohydrolase: hisI (CPAST_c32620).
(4) 5-(5-Phospho-D-ribosylaminoformimino)-1-(5-phosphoribosyl)-imidazole-4-carboxamide <=> N-(5'-Phospho-D-1'-ribulosylformimino)-5-amino-1-(5''-phospho-D-ribosyl)-4-imidazolecarboxamide (R04640, EC 5.3.1.16). Catalysed by phosphoribosylformimino-5-aminoimidazole carboxamide ribotide isomerase: hisA (CPAST_c32650).
(5) N-(5'-Phospho-D-1'-ribulosylformimino)-5-amino-1-(5''-phospho-D-ribosyl)-4-imidazolecarboxamide => D-erythro-1-(Imidazol-4-yl)glycerol 3-phosphate. N-(5'-Phospho-D-1'-ribulosylformimino)-5-amino-1-(5''-phospho-D-ribosyl)-4-imidazolecarboxamide + L-Glutamine <=> D-erythro-1-(Imidazol-4-yl)glycerol 3-phosphate + 1-(5'-Phosphoribosyl)-5-amino-4-imidazolecarboxamide + L-Glutamate (R04558, EC 4.3.2.10). Catalysed by imidazole glycerol-phosphate synthase subunit HisF: hisF (CPAST_c32630); imidazole glycerol-phosphate synthase subunit HisH: hisH (CPAST_c32660).
(6) D-erythro-1-(Imidazol-4-yl)glycerol 3-phosphate => 3-(Imidazol-4-yl)-2-oxopropyl phosphate. D-erythro-1-(Imidazol-4-yl)glycerol 3-phosphate <=> 3-(Imidazol-4-yl)-2-oxopropyl phosphate + H2O (R03457, EC 4.2.1.19). Catalysed by imidazoleglycerol-phosphate dehydratase: hisB (CPAST_c32670).
(7) 3-(Imidazol-4-yl)-2-oxopropyl phosphate <=> L-Histidinol phosphate. L-Histidinol phosphate + 2-Oxoglutarate <=> 3-(Imidazol-4-yl)-2-oxopropyl phosphate + L-Glutamate (R03243, EC 2.6.1.9). Catalysed by histidinol-phosphate aminotransferase: hisC1 (CPAST_c32640), hisC2 (CPAST_c33620).
(8) L-Histidinol phosphate => L-Histidinol. L-Histidinol phosphate + H2O <=> L-Histidinol + Orthophosphate (R03013, EC 3.1.3.15). Catalysed by histidinol-phosphatase (PHP family): hisK (CPAST_c32710).
(9) L-Histidinol => L-Histidinal. L-Histidinol + NAD+ <=> L-Histidinal + NADH + H+ (R03012, EC 1.1.1.23). Catalysed by histidinol dehydrogenase: hisD (CPAST_c32680).
(10) L-Histidinal => L-Histidine. L-Histidinal + H2O + NAD+ <=> L-Histidine + NADH + H+ (R01163, EC 1.1.1.23). Catalysed by histidinol dehydrogenase: hisD.

Further reactions:
Imidazole-4-acetaldehyde => Imidazole-4-acetate. Imidazole-4-acetaldehyde + NAD+ + H2O <=> Imidazole-4-acetate + NADH + H+ (R04065, EC 1.2.1.3). Catalysed by aldehyde dehydrogenase (NAD+): aldA (CPAST_c23760).

Name of this pathway: Histidine metabolism - Clostridium pasteurianum DSM 525 = ATCC 6013
KEGG pathway cpae00340
Class: Metabolism > Amino acid metabolism

Modules complete in this genome:
Histidine biosynthesis, PRPP => histidine (M00026)
